# Protein modification > cysteine disulfide formation > endoplasmic reticulum > protein disulfide isomerase (PDI-L)

Organism: Brassica napus
Source: MapMan bin assignment (PLAZA 5.0)

Genes assigned to this bin (20):
- A02p21340
- A06p01940
- A06p17850
- A07p14930
- A07p42970
- A08p02250
- A08p28820
- A09p47950
- A10p17840
- BNapus_Darmor_BZH_scaffold_38p00030
- C02p11570
- C02p34630
- C03p90530
- C05p20760
- C06p07480
- C06p51610
- C07p21980
- C08p21100
- C08p30190
- C09p53370

Identifier: 18.12.1.4
Parent bin: Protein modification > cysteine disulfide formation > endoplasmic reticulum
